Target: CCNF
Organism: Homo sapiens
Evidence: text mining, prediction, high-throughput screens or automatic expansion of pathway diagrams; not curated as such by hand
Identifier: P41002
Protein name: Cyclin-F

Text-mined or predicted regulation:
1. CDK1 (Cyclin-dependent kinase 1) acts on CCNF [REACH; PMID 30257202]
2. CSNK2A2 (Casein kinase II subunit alpha') acts on CCNF [REACH; PMID 30257202]
3. PLK1 (Serine/threonine-protein kinase PLK1) acts on CCNF [REACH; PMID 30257202]
4. Transcription factors without a cited paper, each regulates transcription of CCNF: CTCF, EGR1, FOS, FOXA1, GATA3 [PAZAR, DoRothEA confidence D]; E2F1 [ARACNe-GTEx, PAZAR, DoRothEA confidence D]; E2F4 [PAZAR, ReMap, DoRothEA confidence B]; TFAP2C [JASPAR, PAZAR, DoRothEA confidence C]
5. Phosphorylation at Ser704 by CSNK2A2 [REACH; PMID 30257202]; CDK1 [REACH; PMID 30257202]; PLK1 [REACH; PMID 30257202]